A KEGG organism pathway
Organism: Pseudoalteromonas xiamenensis (Prokaryotes > Bacteria > other Gammaproteobacteria > Pseudoalteromonas)
Derived from the reference map by orthology, which does not show that the pathway is active here.

[Reaction sequence 1]
1. 2-Oxoglutarate + Enzyme N6-(lipoyl)lysine => [Dihydrolipoyllysine-residue succinyltransferase] S-succinyldihydrolipoyllysine. 2-Oxoglutarate + Thiamin diphosphate <=> 3-Carboxy-1-hydroxypropyl-ThPP + CO2 (R00621, EC 1.2.4.2). Catalysed by 2-oxoglutarate dehydrogenase E1 component: J5O05_00585. Then: 3-Carboxy-1-hydroxypropyl-ThPP + Enzyme N6-(lipoyl)lysine <=> [Dihydrolipoyllysine-residue succinyltransferase] S-succinyldihydrolipoyllysine + Thiamin diphosphate (R03316, EC 1.2.4.2). Catalysed by 2-oxoglutarate dehydrogenase E1 component: J5O05_00585. Alternatively: 2-Oxoglutarate + Enzyme N6-(lipoyl)lysine <=> [Dihydrolipoyllysine-residue succinyltransferase] S-succinyldihydrolipoyllysine + CO2 (R01700, EC 1.2.4.2). Catalysed by 2-oxoglutarate dehydrogenase E1 component: J5O05_00585.
2. [Dihydrolipoyllysine-residue succinyltransferase] S-succinyldihydrolipoyllysine <=> Succinyl-CoA + Enzyme N6-(dihydrolipoyl)lysine. Succinyl-CoA + Enzyme N6-(dihydrolipoyl)lysine <=> CoA + [Dihydrolipoyllysine-residue succinyltransferase] S-succinyldihydrolipoyllysine (R02570, EC 2.3.1.61). Catalysed by 2-oxoglutarate dehydrogenase E2 component (dihydrolipoamide succinyltransferase): odhB (J5O05_00590).
3. Enzyme N6-(dihydrolipoyl)lysine <=> Enzyme N6-(lipoyl)lysine. Enzyme N6-(dihydrolipoyl)lysine + NAD+ <=> Enzyme N6-(lipoyl)lysine + NADH + H+ (R07618, EC 1.8.1.4). Catalysed by dihydrolipoyl dehydrogenase: lpdA (J5O05_06470).
4. Succinyl-CoA <=> Succinate. ATP + Succinate + CoA <=> ADP + Orthophosphate + Succinyl-CoA (R00405, EC 6.2.1.5). Catalysed by succinyl-CoA synthetase alpha subunit: sucD (J5O05_00600); succinyl-CoA synthetase beta subunit: sucC (J5O05_00595).
5. Succinate <=> Fumarate. Quinone + Succinate <=> Hydroquinone + Fumarate (R02164, EC 1.3.5.1). Catalysed by succinate dehydrogenase flavoprotein subunit: sdhA (J5O05_00575); succinate dehydrogenase iron-sulfur subunit: J5O05_00580; succinate dehydrogenase cytochrome b subunit: sdhC (J5O05_00565); succinate dehydrogenase membrane anchor subunit: sdhD (J5O05_00570).
6. Fumarate <=> (S)-Malate. (S)-Malate <=> Fumarate + H2O (R01082, EC 4.2.1.2). Catalysed by fumarate hydratase, class I: J5O05_03185.
7. (S)-Malate <=> Oxaloacetate. (S)-Malate + NAD+ <=> Oxaloacetate + NADH + H+ (R00342, EC 1.1.1.37). Catalysed by malate dehydrogenase: mdh (J5O05_06430).

[Reaction sequence 2]
1. Pyruvate + Thiamin diphosphate => 2-(alpha-Hydroxyethyl)thiamine diphosphate. Pyruvate + Thiamin diphosphate <=> 2-(alpha-Hydroxyethyl)thiamine diphosphate + CO2 (R00014, EC 1.2.4.1). Catalysed by pyruvate dehydrogenase E1 component: aceE (J5O05_06480).
2. 2-(alpha-Hydroxyethyl)thiamine diphosphate + Enzyme N6-(lipoyl)lysine <=> [Dihydrolipoyllysine-residue acetyltransferase] S-acetyldihydrolipoyllysine + Thiamin diphosphate (R03270, EC 1.2.4.1). Catalysed by pyruvate dehydrogenase E1 component: aceE.
3. [Dihydrolipoyllysine-residue acetyltransferase] S-acetyldihydrolipoyllysine <=> Acetyl-CoA + Enzyme N6-(dihydrolipoyl)lysine. Acetyl-CoA + Enzyme N6-(dihydrolipoyl)lysine <=> CoA + [Dihydrolipoyllysine-residue acetyltransferase] S-acetyldihydrolipoyllysine (R02569, EC 2.3.1.12). Catalysed by pyruvate dehydrogenase E2 component (dihydrolipoyllysine-residue acetyltransferase): aceF (J5O05_06475).
- Alternative to steps 1-3: Pyruvate => Acetyl-CoA. Pyruvate + CoA + NAD+ <=> Acetyl-CoA + CO2 + NADH + H+ (R00209, EC 1.2.1.104). Catalysed by pyruvate dehydrogenase E1 component: aceE; dihydrolipoyl dehydrogenase: lpdA; pyruvate dehydrogenase E2 component (dihydrolipoyllysine-residue acetyltransferase): aceF.
4. Enzyme N6-(dihydrolipoyl)lysine <=> Enzyme N6-(lipoyl)lysine. Reaction R07618 (lpdA), as in step 3 of reaction sequence 1.

[Reaction sequence 3 (genes listed for only part of it)]
1. Acetyl-CoA + Oxaloacetate <=> Citrate. Citrate + CoA <=> Acetyl-CoA + H2O + Oxaloacetate (R00351, EC 2.3.3.5). Catalysed by 2-methylcitrate synthase: prpC (J5O05_17915).
2. Citrate <=> Isocitrate. Reaction R01325 then R01900 or R01324. No gene is listed for this step.
3. Isocitrate => 2-Oxoglutarate. Isocitrate + NADP+ <=> Oxalosuccinate + NADPH + H+ (R01899, EC 1.1.1.42). Catalysed by isocitrate dehydrogenase: J5O05_00255. Then: Oxalosuccinate <=> 2-Oxoglutarate + CO2 (R00268, EC 1.1.1.42). Catalysed by isocitrate dehydrogenase: J5O05_00255. Alternatively: Isocitrate + NADP+ <=> 2-Oxoglutarate + CO2 + NADPH + H+ (R00267, EC 1.1.1.42). Catalysed by isocitrate dehydrogenase: J5O05_00255. Alternatively: Isocitrate + NAD+ <=> 2-Oxoglutarate + CO2 + NADH + H+ (R00709, EC 1.1.1.41). Catalysed by isocitrate dehydrogenase (NAD+): J5O05_20215.
4. 2-Oxoglutarate + Enzyme N6-(lipoyl)lysine => [Dihydrolipoyllysine-residue succinyltransferase] S-succinyldihydrolipoyllysine. Reaction R00621 (J5O05_00585), as in step 1 of reaction sequence 1. Then: Reaction R03316 (J5O05_00585), as in step 1 of reaction sequence 1. Alternatively: Reaction R01700 (J5O05_00585), as in step 1 of reaction sequence 1.
5. [Dihydrolipoyllysine-residue succinyltransferase] S-succinyldihydrolipoyllysine <=> Succinyl-CoA + Enzyme N6-(dihydrolipoyl)lysine. Reaction R02570 (odhB), as in step 2 of reaction sequence 1.
6. Enzyme N6-(dihydrolipoyl)lysine <=> Enzyme N6-(lipoyl)lysine. Reaction R07618 (lpdA), as in step 3 of reaction sequence 1.
7. Succinyl-CoA <=> Succinate. Reaction R00405 (sucD, sucC), as in step 4 of reaction sequence 1.
8. Succinate <=> Fumarate. Reaction R02164 (sdhA, J5O05_00580, sdhC, sdhD), as in step 5 of reaction sequence 1.
9. Fumarate <=> (S)-Malate. Reaction R01082 (J5O05_03185), as in step 6 of reaction sequence 1.
10. (S)-Malate <=> Oxaloacetate. Reaction R00342 (mdh), as in step 7 of reaction sequence 1.

This pathway is Citrate cycle (TCA cycle) - Pseudoalteromonas xiamenensis.
KEGG pathway pxi00020
Class: Metabolism > Carbohydrate metabolism

[Modules complete in this genome]
- Citrate cycle, second carbon oxidation, 2-oxoglutarate => oxaloacetate (M00011)
- Pyruvate oxidation, pyruvate => acetyl-CoA (M00307)
